Ubiquinone and other terpenoid-quinone biosynthesis - Pseudoduganella albidiflava
KEGG pathway mali00130
Organism: Pseudoduganella albidiflava (Prokaryotes > Bacteria > Betaproteobacteria > Pseudoduganella)
The steps and any description are KEGG's general ones. This genome's genes are matched to them by orthology.
Only part of this genome's gene assignments is listed here.
Class: Metabolism > Metabolism of cofactors and vitamins

Ubiquinone (UQ), also called coenzyme Q, and plastoquinone (PQ) are electron carriers in oxidative phosphorylation and photosynthesis, respectively. The quinoid nucleus of ubiquinone is derived from the shikimate pathway; 4-hydroxybenzoate is directly formed from chorismate in bacteria, while it can be formed from either chorismate or tyrosine in yeast. The following biosynthesis of terpenoid moiety involves reactions of prenylation, decarboxylation, and three hydroxylations alternating with three methylations. The order of these reactions are somewhat different between bacteria and yeast. Phylloquinone (vitamin K1), menaquinone (vitamin K2), and tocopherol (vitamin E) are fat-soluble vitamins. Phylloquinone is a compound present in all photosynthetic plants serving as a cofactor for photosystem I-mediated electron transport. Menaquinone is an obligatory component of the electron-transfer pathway in bacteria.

Reactions
2-Methoxy-6-all-trans-polyprenyl-1,4-benzoquinol => 5-Methoxy-2-methyl-3-(all-trans-polyprenyl)benzene-1,4-diol. S-Adenosyl-L-methionine + 2-Methoxy-6-all-trans-polyprenyl-1,4-benzoquinol <=> S-Adenosyl-L-homocysteine + 5-Methoxy-2-methyl-3-(all-trans-polyprenyl)benzene-1,4-diol (R09737, EC 2.1.1.201). Catalysed by demethylmenaquinone methyltransferase / 2-methoxy-6-polyprenyl-1,4-benzoquinol methylase: ubiE (EYF70_26205).
Demethylmenaquinol => Menaquinol. Demethylmenaquinol + S-Adenosyl-L-methionine <=> Menaquinol + S-Adenosyl-L-homocysteine (R09736, EC 2.1.1.163). Catalysed by demethylmenaquinone methyltransferase / 2-methoxy-6-polyprenyl-1,4-benzoquinol methylase: ubiE.
2-Polyprenyl-6-hydroxyphenol => 2-Polyprenyl-6-methoxyphenol. 2-Polyprenyl-6-hydroxyphenol + S-Adenosyl-L-methionine <=> 2-Polyprenyl-6-methoxyphenol + S-Adenosyl-L-homocysteine (R08769, EC 2.1.1.222). Catalysed by 2-polyprenyl-6-hydroxyphenyl methylase / 3-demethylubiquinone-9 3-methyltransferase: ubiG (EYF70_21410).
5-Methoxy-2-methyl-3-(all-trans-polyprenyl)benzene-1,4-diol => 3-Demethylubiquinol. 5-Methoxy-2-methyl-3-(all-trans-polyprenyl)benzene-1,4-diol + Reduced acceptor + Oxygen <=> 3-Demethylubiquinol + Acceptor + H2O (R12067, EC 1.14.99.60). Catalysed by 3-demethoxyubiquinol 3-hydroxylase: coq7 (EYF70_24520).
3-Demethylubiquinol => Ubiquinol. S-Adenosyl-L-methionine + 3-Demethylubiquinol <=> S-Adenosyl-L-homocysteine + Ubiquinol (R12657, EC 2.1.1.64). Catalysed by 2-polyprenyl-6-hydroxyphenyl methylase / 3-demethylubiquinone-9 3-methyltransferase: ubiG.
Phylloquinone => Phylloquinol. Phylloquinone + NADH + H+ <=> Phylloquinol + NAD+ (R03816, EC 1.6.5.2). Catalysed by NAD(P)H dehydrogenase (quinone): wrbA (EYF70_08145), wrbA (EYF70_13680).
Links 2-Polyprenyl-3-methyl-6-methoxy-1,4-benzoquinone and 2-Polyprenyl-3-methyl-5-hydroxy-6-methoxy-1,4-benzoquinone. 2-Polyprenyl-3-methyl-6-methoxy-1,4-benzoquinone + Reduced acceptor + Oxygen <=> 2-Polyprenyl-3-methyl-5-hydroxy-6-methoxy-1,4-benzoquinone + Acceptor + H2O (R08775, EC 1.14.13.-). Catalysed by 3-demethoxyubiquinol 3-hydroxylase: coq7.
Menaquinone => Menaquinol. Menaquinone + H+ + NADH <=> Menaquinol + NAD+ (R02964, EC 1.6.5.2). Catalysed by NAD(P)H dehydrogenase (quinone): wrbA.
3-(4-Hydroxyphenyl)pyruvate => Homogentisate. 3-(4-Hydroxyphenyl)pyruvate + Oxygen <=> Homogentisate + CO2 (R02521, EC 1.13.11.27). Catalysed by 4-hydroxyphenylpyruvate dioxygenase: hppD (EYF70_27160).
2-Polyprenyl-6-methoxy-1,4-benzoquinone + S-Adenosyl-L-methionine <=> 2-Polyprenyl-3-methyl-6-methoxy-1,4-benzoquinone + S-Adenosyl-L-homocysteine (R08774). Catalysed by demethylmenaquinone methyltransferase / 2-methoxy-6-polyprenyl-1,4-benzoquinol methylase: ubiE.

Modules complete in this genome
Ubiquinone biosynthesis, prokaryotes, chorismate (+ polyprenyl-PP) => ubiquinol (M00117)
